# Lipoic acid metabolism - Actomonas lomoniglobus
KEGG pathway slom00785
Organism: Actomonas lomoniglobus (Prokaryotes > Bacteria > Verrucomicrobiota > Actomonas)
Projected from a reference pathway through KEGG orthologs, so not all of it need apply to this organism.
Class: Metabolism > Metabolism of cofactors and vitamins

## Pyruvate oxidation, pyruvate => acetyl-CoA (module M00307, complete in this genome)
1. Pyruvate + Thiamin diphosphate => 2-(alpha-Hydroxyethyl)thiamine diphosphate. Pyruvate + Thiamin diphosphate <=> 2-(alpha-Hydroxyethyl)thiamine diphosphate + CO2 (R00014, EC 1.2.4.1). Catalysed by pyruvate dehydrogenase E1 component subunit alpha: pdhA (PXH66_07245); pyruvate dehydrogenase E1 component subunit beta: PXH66_07240.
2. 2-(alpha-Hydroxyethyl)thiamine diphosphate + Enzyme N6-(lipoyl)lysine <=> [Dihydrolipoyllysine-residue acetyltransferase] S-acetyldihydrolipoyllysine + Thiamin diphosphate (R03270, EC 1.2.4.1). Catalysed by pyruvate dehydrogenase E1 component subunit alpha: pdhA; pyruvate dehydrogenase E1 component subunit beta: PXH66_07240.
3. [Dihydrolipoyllysine-residue acetyltransferase] S-acetyldihydrolipoyllysine => Acetyl-CoA + Enzyme N6-(dihydrolipoyl)lysine. Acetyl-CoA + Enzyme N6-(dihydrolipoyl)lysine <=> CoA + [Dihydrolipoyllysine-residue acetyltransferase] S-acetyldihydrolipoyllysine (R02569, EC 2.3.1.12). Catalysed by pyruvate dehydrogenase E2 component (dihydrolipoyllysine-residue acetyltransferase): PXH66_07235.
Alternative to steps 1-3: Pyruvate => Acetyl-CoA. Pyruvate + CoA + NAD+ <=> Acetyl-CoA + CO2 + NADH + H+ (R00209, EC 1.2.1.104). Catalysed by pyruvate dehydrogenase E1 component subunit alpha: pdhA; pyruvate dehydrogenase E1 component subunit beta: PXH66_07240; dihydrolipoyl dehydrogenase: lpdA (PXH66_03420), lpdA (PXH66_05460); pyruvate dehydrogenase E2 component (dihydrolipoyllysine-residue acetyltransferase): PXH66_07235. Alternatively: 2 Reduced ferredoxin + Acetyl-CoA + CO2 + 2 H+ <=> 2 Oxidized ferredoxin + Pyruvate + CoA (R01196, EC 1.2.7.1). Catalysed by pyruvate-ferredoxin/flavodoxin oxidoreductase: nifJ (PXH66_01290). Alternatively: Pyruvate + CoA + Oxidized flavodoxin <=> Acetyl-CoA + CO2 + Reduced flavodoxin (R10866, EC 1.2.8.1). Catalysed by pyruvate-ferredoxin/flavodoxin oxidoreductase: nifJ.
4. Enzyme N6-(dihydrolipoyl)lysine <=> Enzyme N6-(lipoyl)lysine. Enzyme N6-(dihydrolipoyl)lysine + NAD+ <=> Enzyme N6-(lipoyl)lysine + NADH + H+ (R07618, EC 1.8.1.4). Catalysed by dihydrolipoyl dehydrogenase: lpdA.

## Lipoic acid biosynthesis, plants and bacteria, octanoyl-ACP => dihydrolipoyl-E2/H (module M00881, complete in this genome)
1. Octanoyl-[acp] => [Lipoyl-carrier protein E2]-N6-octanoyl-L-lysine. Octanoyl-[acp] + Lipoyl-carrier protein E2 <=> [Lipoyl-carrier protein E2]-N6-octanoyl-L-lysine + Acyl-carrier protein (R12427, EC 2.3.1.181). Catalysed by lipoyl(octanoyl) transferase: lipB (PXH66_12070).
2. [Lipoyl-carrier protein E2]-N6-octanoyl-L-lysine => Enzyme N6-(dihydrolipoyl)lysine. [Lipoyl-carrier protein E2]-N6-octanoyl-L-lysine + [Fe-S] cluster scaffold protein carrying a [4Fe-4S]2+ cluster + 2 S-Adenosyl-L-methionine + 2 Reduced [2Fe-2S] ferredoxin + 8 H+ <=> Enzyme N6-(dihydrolipoyl)lysine + [Fe-S] cluster scaffold protein + 2 Hydrogen sulfide + 4 Fe2+ + 2 L-Methionine + 2 5'-Deoxyadenosine + 2 Oxidized [2Fe-2S] ferredoxin (R12423, EC 2.8.1.8). Catalysed by lipoyl synthase: lipA (PXH66_12075).
3. From the substrate of step 1: Octanoyl-[acp] => [Glycine cleavage system H]-N6-octanoyl-L-lysine. Octanoyl-[acp] + Glycine cleavage system H <=> [Glycine cleavage system H]-N6-octanoyl-L-lysine + Acyl-carrier protein (R12428, EC 2.3.1.181). Catalysed by lipoyl(octanoyl) transferase: lipB; lipoyl(octanoyl) transferase: PXH66_19620.
4. [Glycine cleavage system H]-N6-octanoyl-L-lysine => Dihydrolipoylprotein. [Glycine cleavage system H]-N6-octanoyl-L-lysine + [Fe-S] cluster scaffold protein carrying a [4Fe-4S]2+ cluster + 2 S-Adenosyl-L-methionine + 2 Reduced [2Fe-2S] ferredoxin + 8 H+ <=> Dihydrolipoylprotein + [Fe-S] cluster scaffold protein + 2 Hydrogen sulfide + 4 Fe2+ + 2 L-Methionine + 2 5'-Deoxyadenosine + 2 Oxidized [2Fe-2S] ferredoxin (R12424, EC 2.8.1.8). Catalysed by lipoyl synthase: lipA.

## Glycine cleavage system (module M00621, complete in this genome)
1. Glycine + Lipoylprotein <=> [Protein]-S8-aminomethyldihydrolipoyllysine + CO2 (R03425, EC 1.4.4.2). Catalysed by glycine cleavage system P protein (glycine dehydrogenase): gcvP (PXH66_00330).
2. [Protein]-S8-aminomethyldihydrolipoyllysine + Tetrahydrofolate <=> Dihydrolipoylprotein + 5,10-Methylenetetrahydrofolate + Ammonia (R04125, EC 2.1.2.10). Catalysed by glycine cleavage system T protein (aminomethyltransferase): gcvT (PXH66_07710).
3. Dihydrolipoylprotein <=> Lipoylprotein. Dihydrolipoylprotein + NAD+ <=> Lipoylprotein + NADH + H+ (R03815, EC 1.8.1.4). Catalysed by dihydrolipoyl dehydrogenase: lpdA.
4. From the substrate of step 2: Glycine + Tetrahydrofolate => Ammonia + 5,10-Methylenetetrahydrofolate. Glycine + Tetrahydrofolate + NAD+ <=> 5,10-Methylenetetrahydrofolate + Ammonia + CO2 + NADH + H+ (R01221, EC 1.4.1.27). Catalysed by glycine cleavage system P protein (glycine dehydrogenase): gcvP; dihydrolipoyl dehydrogenase: lpdA; glycine cleavage system T protein (aminomethyltransferase): gcvT; glycine cleavage system H protein: gcvH (PXH66_07715).

## Further reactions
2-Oxoglutarate + Thiamin diphosphate => 3-Carboxy-1-hydroxypropyl-ThPP. 2-Oxoglutarate + Thiamin diphosphate <=> 3-Carboxy-1-hydroxypropyl-ThPP + CO2 (R00621, EC 1.2.4.2). Catalysed by 2-oxoglutarate dehydrogenase E1 component: PXH66_03430.
3-Carboxy-1-hydroxypropyl-ThPP + Enzyme N6-(lipoyl)lysine <=> [Dihydrolipoyllysine-residue succinyltransferase] S-succinyldihydrolipoyllysine + Thiamin diphosphate (R03316, EC 1.2.4.2). Catalysed by 2-oxoglutarate dehydrogenase E1 component: PXH66_03430.
Links Thiamin diphosphate + 3-Methyl-2-oxobutanoic acid and 2-Methyl-1-hydroxypropyl-ThPP. 3-Methyl-2-oxobutanoic acid + Thiamin diphosphate <=> 2-Methyl-1-hydroxypropyl-ThPP + CO2 (R07599, EC 1.2.4.4). Catalysed by 2-oxoisovalerate dehydrogenase E1 component: PXH66_03380.
Links 2-Methyl-1-hydroxypropyl-ThPP + Enzyme N6-(lipoyl)lysine and Thiamin diphosphate + [Dihydrolipoyllysine-residue (2-methylpropanoyl)transferase] S-(2-methylpropanoyl)dihydrolipoyllysine. 2-Methyl-1-hydroxypropyl-ThPP + Enzyme N6-(lipoyl)lysine <=> [Dihydrolipoyllysine-residue (2-methylpropanoyl)transferase] S-(2-methylpropanoyl)dihydrolipoyllysine + Thiamin diphosphate (R07600, EC 1.2.4.4). Catalysed by 2-oxoisovalerate dehydrogenase E1 component: PXH66_03380.
Links Thiamin diphosphate + 4-Methyl-2-oxopentanoate and 3-Methyl-1-hydroxybutyl-ThPP. 4-Methyl-2-oxopentanoate + Thiamin diphosphate <=> 3-Methyl-1-hydroxybutyl-ThPP + CO2 (R07601, EC 1.2.4.4). Catalysed by 2-oxoisovalerate dehydrogenase E1 component: PXH66_03380.
Links 3-Methyl-1-hydroxybutyl-ThPP + Enzyme N6-(lipoyl)lysine and Thiamin diphosphate + [Dihydrolipoyllysine-residue (2-methylpropanoyl)transferase] S-(3-methylbutanoyl)dihydrolipoyllysine. 3-Methyl-1-hydroxybutyl-ThPP + Enzyme N6-(lipoyl)lysine <=> [Dihydrolipoyllysine-residue (2-methylpropanoyl)transferase] S-(3-methylbutanoyl)dihydrolipoyllysine + Thiamin diphosphate (R07602, EC 1.2.4.4). Catalysed by 2-oxoisovalerate dehydrogenase E1 component: PXH66_03380.
Links Thiamin diphosphate + (S)-3-Methyl-2-oxopentanoic acid and 2-Methyl-1-hydroxybutyl-ThPP. (S)-3-Methyl-2-oxopentanoic acid + Thiamin diphosphate <=> 2-Methyl-1-hydroxybutyl-ThPP + CO2 (R07603, EC 1.2.4.4). Catalysed by 2-oxoisovalerate dehydrogenase E1 component: PXH66_03380.
Links 2-Methyl-1-hydroxybutyl-ThPP + Enzyme N6-(lipoyl)lysine and Thiamin diphosphate + [Dihydrolipoyllysine-residue (2-methylpropanoyl)transferase] S-(2-methylbutanoyl)dihydrolipoyllysine. 2-Methyl-1-hydroxybutyl-ThPP + Enzyme N6-(lipoyl)lysine <=> [Dihydrolipoyllysine-residue (2-methylpropanoyl)transferase] S-(2-methylbutanoyl)dihydrolipoyllysine + Thiamin diphosphate (R07604, EC 1.2.4.4). Catalysed by 2-oxoisovalerate dehydrogenase E1 component: PXH66_03380.
[Dihydrolipoyllysine-residue succinyltransferase] S-glutaryldihydrolipoyllysine => Enzyme N6-(dihydrolipoyl)lysine + Glutaryl-CoA. Glutaryl-CoA + Enzyme N6-(dihydrolipoyl)lysine <=> CoA + [Dihydrolipoyllysine-residue succinyltransferase] S-glutaryldihydrolipoyllysine (R02571, EC 2.3.1.61). Catalysed by 2-oxoglutarate dehydrogenase E2 component (dihydrolipoamide succinyltransferase): odhB (PXH66_03425).
[Dihydrolipoyllysine-residue succinyltransferase] S-succinyldihydrolipoyllysine => Succinyl-CoA + Enzyme N6-(dihydrolipoyl)lysine. Succinyl-CoA + Enzyme N6-(dihydrolipoyl)lysine <=> CoA + [Dihydrolipoyllysine-residue succinyltransferase] S-succinyldihydrolipoyllysine (R02570, EC 2.3.1.61). Catalysed by 2-oxoglutarate dehydrogenase E2 component (dihydrolipoamide succinyltransferase): odhB.

## Modules complete in this genome
Glycine cleavage system (M00621)
Pyruvate oxidation, pyruvate => acetyl-CoA (M00307)
Lipoic acid biosynthesis, plants and bacteria, octanoyl-ACP => dihydrolipoyl-E2/H (M00881)
